Organism: Oryza sativa Kitaake
Source: MapMan bin assignment (PLAZA 5.0)

Heterodimer (8):
OsKitaake12g100701, OsKitaake10g067440, OsKitaake12g101200, OsKitaakeM050511, OsKitaake12g100800, OsKitaake02g042000, OsKitaake12g100600, OsKitaake12g093200

Assembly (17):
OsKitaake12g094600, OsKitaake06g067680, OsKitaake07g196700, OsKitaake03g383700, OsKitaake10g196500, OsKitaake09g113700, OsKitaake06g068000, OsKitaake03g000700, OsKitaake08g157700, OsKitaake02g002700, OsKitaake03g423100, OsKitaake10g115400, OsKitaake06g008100, OsKitaake04g142900, OsKitaake02g357000, OsKitaake06g141700, OsKitaake09g200300

Regulation (5):
OsKitaake03g232400, OsKitaake09g096400, OsKitaake10g040500, OsKitaake11g032900, OsKitaake11g244200

MapMan bin: Photosynthesis > calvin cycle > ribulose-1,5-bisphosphat carboxylase/oxygenase (RuBisCo) activity
Identifier: 1.2.1
Parent bin: Photosynthesis > calvin cycle
Child terms with annotated genes: Photosynthesis > calvin cycle > ribulose-1,5-bisphosphat carboxylase/oxygenase (RuBisCo) activity > RuBisCo heterodimer (8); Photosynthesis > calvin cycle > ribulose-1,5-bisphosphat carboxylase/oxygenase (RuBisCo) activity > RuBisCo assembly (17); Photosynthesis > calvin cycle > ribulose-1,5-bisphosphat carboxylase/oxygenase (RuBisCo) activity > RuBisCo regulation (5)
